Nitrogen metabolism in Alternaria atra

Class: Energy metabolism. Proteins placed by automatic annotation (unreviewed entries).

Member: glutamate synthase (NADH) (EC 1.4.1.14). Genes: ALTATR162_LOCUS3418 (A0A8J2N3Y4)
  2 L-glutamate + NAD(+) = L-glutamine + 2-oxoglutarate + NADH + H(+) [RHEA:13753]
